Organism: Symbiodinium pilosum. Proteins placed by automatic annotation (unreviewed entries).

Sub-pathway: acetyl-CoA from acetate
Step 1 of 2: acetate kinase (EC 2.7.2.1). Genes: ackA (SPIL2461_LOCUS10272, A0A812R312), ackA (SPIL2461_LOCUS17284, A0A812VM37)
  acetate + ATP = acetyl phosphate + ADP [RHEA:11352]

Pathway: acetyl-CoA biosynthesis (metabolic intermediate biosynthesis) in Symbiodinium pilosum.
